Organism: Hoylesella oralis ATCC 33269. Proteins placed by automatic annotation (unreviewed entries).

Member: glycine hydroxymethyltransferase (EC 2.1.2.1). Genes: glyA (HMPREF0663_11086, E7RPI5)
  (6R)-5,10-methylene-5,6,7,8-tetrahydrofolate + glycine + H2O = (6S)-5,6,7,8-tetrahydrofolate + L-serine [RHEA:15481]
Member: methylenetetrahydrofolate reductase (NADH) (EC 1.5.1.54); methylenetetrahydrofolate reductase [NAD(P)H] (EC 1.5.1.20). Genes: metF (HMPREF0663_11496, E7RQP5)
  (6S)-5-methyl-5,6,7,8-tetrahydrofolate + NAD(+) = (6R)-5,10-methylene-5,6,7,8-tetrahydrofolate + NADH + H(+) [RHEA:19821]
Member: formate--tetrahydrofolate ligase (EC 6.3.4.3). Genes: fhs (HMPREF0663_11543, E7RQU2)
  (6S)-5,6,7,8-tetrahydrofolate + formate + ATP = (6R)-10-formyltetrahydrofolate + ADP + phosphate [RHEA:20221]
Member: methenyltetrahydrofolate cyclohydrolase (EC 3.5.4.9); methylenetetrahydrofolate dehydrogenase (NADP(+)) (EC 1.5.1.5). Genes: folD (HMPREF0663_10969, E7RP68)
  (6R)-5,10-methenyltetrahydrofolate + H2O = (6R)-10-formyltetrahydrofolate + H(+) [RHEA:23700]
  (6R)-5,10-methylene-5,6,7,8-tetrahydrofolate + NADP(+) = (6R)-5,10-methenyltetrahydrofolate + NADPH [RHEA:22812]

Pathway: tetrahydrofolate interconversion (one-carbon metabolism) in Hoylesella oralis ATCC 33269.
